Organism: Pisum sativum
Source: MapMan bin assignment (PLAZA 5.0)

Genes assigned to this bin (1):
- Psat7g148080

MapMan bin: Chromatin organisation > nucleosome remodeling > other chromatin remodeling activities > SSO1653-like group > chromatin remodeling factor (Mot1)
Identifier: 12.4.8.2.2
Parent bin: Chromatin organisation > nucleosome remodeling > other chromatin remodeling activities > SSO1653-like group
